LPS core biosynthesis in Eikenella corrodens CC92I

Class: Bacterial outer membrane biogenesis. Proteins placed by automatic annotation (unreviewed entries).

Member: lipid IVA 3-deoxy-D-manno-octulosonic acid transferase (EC 2.4.99.12). Genes: HMPREF1177_01624 (V7IE87)
  lipid IVA (E. coli) + CMP-3-deoxy-beta-D-manno-octulosonate = alpha-Kdo-(2->6)-lipid IVA (E. coli) + CMP + H(+) [RHEA:28066]
